Pathway: Novobiocin biosynthesis - Micromonospora chalcea
KEGG pathway mchl00401
Organism: Micromonospora chalcea (Prokaryotes > Bacteria > Actinomycetota > Micromonospora)
Projected from a reference pathway through KEGG orthologs, so not all of it need apply to this organism.
Class: Metabolism > Biosynthesis of other secondary metabolites

## Reactions
- L-Tyrosine <=> 3-(4-Hydroxyphenyl)pyruvate. L-Tyrosine + 2-Oxoglutarate <=> 3-(4-Hydroxyphenyl)pyruvate + L-Glutamate (R00734, EC 2.6.1.9). Catalysed by histidinol-phosphate aminotransferase: PVK74_08975, PVK74_12380, cobC (PVK74_15160), hisC (PVK74_19245).
- Prephenate => 3-(4-Hydroxyphenyl)pyruvate. Prephenate + NAD+ <=> 3-(4-Hydroxyphenyl)pyruvate + CO2 + NADH + H+ (R01728, EC 1.3.1.12). Catalysed by prephenate dehydrogenase: PVK74_16815.
